Hexose metabolism in Flavobacterium nackdongense

Class: Carbohydrate metabolism. Proteins placed by automatic annotation (unreviewed entries).

Member: aldose 1-epimerase (EC 5.1.3.3). Genes: E1750_03285 (A0A4P6YAT2), E1750_17250 (A0A4P6YBB5), E1750_07505 (A0A4P6YBN3)
  alpha-D-glucose = beta-D-glucose [RHEA:10264]
